Protein modification > acetylation > NatC N-terminal acetylase complex
Solanum tuberosum, MapMan bin assignment (Mercator4 v7, UniTato)

Identifier: 18.2.3
Parent bin: Protein modification > acetylation
Child terms with annotated genes: Protein modification > acetylation > NatC N-terminal acetylase complex > catalytic component *(NAA30) (1); Protein modification > acetylation > NatC N-terminal acetylase complex > auxiliary component *(NAA35) (3); Protein modification > acetylation > NatC N-terminal acetylase complex > auxiliary component *(NAA38) (1)

Protein modification > acetylation > NatC N-terminal acetylase complex > catalytic component *(NAA30) (1):
Soltu.DM.09G029040

Protein modification > acetylation > NatC N-terminal acetylase complex > auxiliary component *(NAA35) (3):
- Soltu.DM.07G003210
- Soltu.DM.07G003200
- Soltu.DM.07G003180

Protein modification > acetylation > NatC N-terminal acetylase complex > auxiliary component *(NAA38) (1):
Soltu.DM.08G007480
